Organism: Pseudoprevotella muciniphila. Proteins placed by automatic annotation (unreviewed entries).

Sub-pathway: 2-hydroxy-3-oxobutyl phosphate from D-ribulose 5-phosphate
Step 1 of 1: 3,4-dihydroxy-2-butanone-4-phosphate synthase (EC 4.1.99.12); GTP cyclohydrolase II (EC 3.5.4.25). Genes: ribBA (C7Y71_005060, A0A5P8E679)
  D-ribulose 5-phosphate = (2S)-2-hydroxy-3-oxobutyl phosphate + formate + H(+) [RHEA:18457]
  GTP + 4 H2O = 2,5-diamino-6-hydroxy-4-(5-phosphoribosylamino)-pyrimidine + formate + 2 phosphate + 3 H(+) [RHEA:23704]

Sub-pathway: 5-amino-6-(D-ribitylamino)uracil from GTP
Step 2 of 4: diaminohydroxyphosphoribosylaminopyrimidine deaminase (EC 3.5.4.26); 5-amino-6-(5-phosphoribosylamino)uracil reductase (EC 1.1.1.193). Genes: ribD (C7Y71_006900, A0A5P8E7C4)
  2,5-diamino-6-hydroxy-4-(5-phosphoribosylamino)-pyrimidine + H2O + H(+) = 5-amino-6-(5-phospho-D-ribosylamino)uracil + NH4(+) [RHEA:21868]
  5-amino-6-(5-phospho-D-ribitylamino)uracil + NADP(+) = 5-amino-6-(5-phospho-D-ribosylamino)uracil + NADPH + H(+) [RHEA:17845]

Sub-pathway: riboflavin from 2-hydroxy-3-oxobutyl phosphate and 5-amino-6-(D-ribitylamino)uracil
Step 1 of 2: 6,7-dimethyl-8-ribityllumazine synthase (EC 2.5.1.78). Genes: ribH (C7Y71_003050, A0A5P8E579)
  (2S)-2-hydroxy-3-oxobutyl phosphate + 5-amino-6-(D-ribitylamino)uracil = 6,7-dimethyl-8-(1-D-ribityl)lumazine + phosphate + 2 H2O + H(+) [RHEA:26152]

Pathway: riboflavin biosynthesis (cofactor biosynthesis) in Pseudoprevotella muciniphila.
